Organism: Rubrivivax rivuli. Proteins placed by automatic annotation (unreviewed entries).

Sub-pathway: L-serine from 3-phospho-D-glycerate
Step 2 of 3: phosphoserine transaminase (EC 2.6.1.52). Genes: serC (EOE66_05430, A0A437RKB4)
  O-phospho-L-serine + 2-oxoglutarate = 3-phosphooxypyruvate + L-glutamate [RHEA:14329]
  4-(phosphooxy)-L-threonine + 2-oxoglutarate = (R)-3-hydroxy-2-oxo-4-phosphooxybutanoate + L-glutamate [RHEA:16573]
Step 3 of 3: phosphoserine phosphatase (EC 3.1.3.3). Genes: serB (EOE66_10480, A0A437RHK2)
  O-phospho-D-serine + H2O = D-serine + phosphate [RHEA:24873]
  O-phospho-L-serine + H2O = L-serine + phosphate [RHEA:21208]

Pathway: L-serine biosynthesis (amino-acid biosynthesis) in Rubrivivax rivuli.
